L-kynurenine degradation in Shimia thalassica

Class: Amino-acid degradation. Proteins placed by automatic annotation (unreviewed entries).

Sub-pathway: L-alanine and anthranilate from L-kynurenine
Step 1 of 1: kynureninase (EC 3.7.1.3). Genes: kynU (PH7735_02234, A0A0P1I9L8)
  L-kynurenine + H2O = anthranilate + L-alanine + H(+) [RHEA:16813]
  3-hydroxy-L-kynurenine + H2O = 3-hydroxyanthranilate + L-alanine + H(+) [RHEA:25143]
